Organism: Olea europaea
Source: MapMan bin assignment (PLAZA 5.0)

Component DSP1 (1):
Oeu021359.1

Component DSP2 (1):
Oeu024896.1

Component DSP3/SIEL (1):
Oeu020418.1

Component DSP4 (1):
Oeu006113.1

Nuclease component CPSF73-I (1):
Oeu034119.1

MapMan bin: RNA processing > RNA 3'-end processing > snRNA maturation > DSP snRNA processing complex
Identifier: 16.3.2.1
Parent bin: RNA processing > RNA 3'-end processing > snRNA maturation
Child terms with annotated genes: RNA processing > RNA 3'-end processing > snRNA maturation > DSP snRNA processing complex > component DSP1 (1); RNA processing > RNA 3'-end processing > snRNA maturation > DSP snRNA processing complex > component DSP2 (1); RNA processing > RNA 3'-end processing > snRNA maturation > DSP snRNA processing complex > component DSP3/SIEL (1); RNA processing > RNA 3'-end processing > snRNA maturation > DSP snRNA processing complex > component DSP4 (1); RNA processing > RNA 3'-end processing > snRNA maturation > DSP snRNA processing complex > nuclease component CPSF73-I (1)
